Pathway: Pyruvate metabolism - Methanobrevibacter ruminantium
KEGG pathway mru00620
Organism: Methanobrevibacter ruminantium (Prokaryotes > Archaea > Methanobacteriota > Methanobrevibacter)
Projected from a reference pathway through KEGG orthologs, so not all of it need apply to this organism.
Class: Metabolism > Carbohydrate metabolism

Reactions
* Pyruvate <=> Acetyl-CoA. 2 Reduced ferredoxin + Acetyl-CoA + CO2 + 2 H+ <=> 2 Oxidized ferredoxin + Pyruvate + CoA (R01196, EC 1.2.7.1, 1.2.7.11). Catalysed by pyruvate ferredoxin oxidoreductase alpha subunit: porA (mru_0550); pyruvate ferredoxin oxidoreductase beta subunit: porB (mru_0551); pyruvate ferredoxin oxidoreductase delta subunit: porD (mru_0549); pyruvate ferredoxin oxidoreductase gamma subunit: porC (mru_0548); 2-oxoglutarate/2-oxoacid ferredoxin oxidoreductase subunit alpha: korA (mru_1828); 2-oxoglutarate/2-oxoacid ferredoxin oxidoreductase subunit beta: korB (mru_1827).
* Enzyme N6-(dihydrolipoyl)lysine <=> Enzyme N6-(lipoyl)lysine. Enzyme N6-(dihydrolipoyl)lysine + NAD+ <=> Enzyme N6-(lipoyl)lysine + NADH + H+ (R07618, EC 1.8.1.4). Catalysed by dihydrolipoyl dehydrogenase: gor1 (mru_0472).
* Oxaloacetate <=> (S)-Malate. (S)-Malate + NAD+ <=> Oxaloacetate + NADH + H+ (R00342, EC 1.1.1.37). Catalysed by malate dehydrogenase: mdh (mru_1255).
* Pyruvate <=> Phosphoenolpyruvate. ATP + Pyruvate + H2O <=> AMP + Phosphoenolpyruvate + Orthophosphate (R00199, EC 2.7.9.2). Catalysed by pyruvate, water dikinase: ppsA (mru_1897).
* Phosphoenolpyruvate => Pyruvate. ATP + Pyruvate <=> ADP + Phosphoenolpyruvate (R00200, EC 2.7.1.40). Catalysed by pyruvate kinase: pykA (mru_0635).
* Acetate <=> Acetyl-CoA. ATP + Acetate + CoA <=> ADP + Acetyl-CoA + Orthophosphate (R00229, EC 6.2.1.13). Catalysed by acetate---CoA ligase (ADP-forming): acs (mru_1570).
* Acetate <=> Acetyl adenylate. ATP + Acetate <=> Diphosphate + Acetyl adenylate (R00316, EC 6.2.1.1). Catalysed by acetyl-CoA synthetase: acsA (mru_1434).
* Acetyl adenylate <=> Acetyl-CoA. Acetyl adenylate + CoA <=> AMP + Acetyl-CoA (R00236, EC 6.2.1.1). Catalysed by acetyl-CoA synthetase: acsA.
* Acetyl-CoA => Acetoacetyl-CoA. 2 Acetyl-CoA <=> CoA + Acetoacetyl-CoA (R00238, EC 2.3.1.9). Catalysed by acetyl-CoA C-acetyltransferase: mru_1639.
* Acetyl-CoA => (R)-2-Hydroxybutane-1,2,4-tricarboxylate. Acetyl-CoA + H2O + 2-Oxoglutarate <=> (R)-2-Hydroxybutane-1,2,4-tricarboxylate + CoA (R00271, EC 2.3.3.14). Catalysed by methanogen homocitrate synthase: aksA (mru_0385).
* Pyruvate => Oxaloacetate. ATP + Pyruvate + HCO3- <=> ADP + Orthophosphate + Oxaloacetate (R00344, EC 6.4.1.1). Catalysed by pyruvate carboxylase subunit A: pycA (mru_0847); pyruvate carboxylase subunit B: pycB (mru_1888).
* Acetyl-CoA => alpha-Isopropylmalate. alpha-Isopropylmalate + CoA <=> Acetyl-CoA + 3-Methyl-2-oxobutanoic acid + H2O (R01213, EC 2.3.3.13). Catalysed by 2-isopropylmalate synthase: leuA (mru_2155).
* Phosphoenolpyruvate => Pyruvate. Nucleoside triphosphate + Pyruvate <=> NDP + Phosphoenolpyruvate (R02320, EC 2.7.1.40). Catalysed by pyruvate kinase: pykA.
* (S)-Malate <=> Fumarate. (S)-Malate <=> Fumarate + H2O (R01082, EC 4.2.1.2). Catalysed by fumarate hydratase subunit alpha: fumA1 (mru_0556), fumA2 (mru_0690); fumarate hydratase subunit beta: fumA4 (mru_1895), fumA3 (mru_0841).
* Ethanol <=> Acetaldehyde. Ethanol + NAD+ <=> Acetaldehyde + NADH + H+ (R00754, EC 1.1.1.1). Catalysed by alcohol dehydrogenase, propanol-preferring: adh2 (mru_1847).
* (R)-S-Lactoylglutathione => (R)-Lactate. (R)-S-Lactoylglutathione + H2O <=> Glutathione + (R)-Lactate (R01736, EC 3.1.2.6). Catalysed by hydroxyacylglutathione hydrolase: mru_2026.
* (S)-Lactaldehyde => (S)-Lactate. (S)-Lactaldehyde + NAD+ + H2O <=> (S)-Lactate + NADH + H+ (R01446, EC 1.2.1.22). Catalysed by lactaldehyde dehydrogenase: cofA (mru_0672).

Modules complete in this genome
* Pyruvate oxidation, pyruvate => acetyl-CoA (M00307)
